Organism: Aliivibrio fischeri ES114. Proteins placed by automatic annotation (unreviewed entries).

Sub-pathway: FAD from FMN
Step 1 of 1: FAD synthase (EC 2.7.7.2); riboflavin kinase (EC 2.7.1.26). Genes: ribF (VF_0466, Q5E7N5)
  FMN + ATP + H(+) = FAD + diphosphate [RHEA:17237]
  riboflavin + ATP = FMN + ADP + H(+) [RHEA:14357]

Pathway: FAD biosynthesis (cofactor biosynthesis) in Aliivibrio fischeri ES114.
